Organism: Carica papaya
Source: MapMan bin assignment (PLAZA 5.0)

Genes assigned to this bin (2):
- Cpa.g.sc18.112
- Cpa.g.sc29.80

MapMan bin: Lipid metabolism > phytosterol biosynthesis > phytosterol C4-demethylation complex > methylsterol monooxygenase component SMO1
Identifier: 5.5.2.1
Parent bin: Lipid metabolism > phytosterol biosynthesis > phytosterol C4-demethylation complex
